Heparin biosynthesis in Eumeta japonica

Class: Glycan metabolism. Proteins placed by automatic annotation (unreviewed entries).

Other members. Genes: EVAR_23859_1 (A0A4C1V512), EVAR_32211_1 (A0A4C1W0Q8), EVAR_71455_1 (A0A4C2A8X2)
